Organism: endosymbiont of Tevnia jerichonana (vent Tica). Proteins placed by automatic annotation (unreviewed entries).

Sub-pathway: spermidine from putrescine
Step 1 of 1: spermidine synthase (EC 2.5.1.16). Genes: speE (TevJSym_at00660, G2FH83)
  S-adenosyl 3-(methylsulfanyl)propylamine + putrescine = S-methyl-5'-thioadenosine + spermidine + H(+) [RHEA:12721]

Pathway: spermidine biosynthesis (amine and polyamine biosynthesis) in endosymbiont of Tevnia jerichonana (vent Tica).
